One subsystem of EMBL GEMs Corynebacterium caspium DSM 44850, a genome-scale metabolic model of Corynebacterium caspium DSM 44850: 68 reactions and 26 genes.
The model file names no subsystems; reactions are grouped by the subsystem or pathway that their identifiers have in BiGG, VMH, KEGG or MetaCyc, so a group may be only a fragment of its pathway.

1. 2-Acyl-sn-glycero-3-phosphoethanolamine (n-C12:0) transporter via facilitated diffusion (periplasm)
   2-Acyl-sn-glycero-3-phosphoethanolamine (n-C12:0) [periplasm] => 2-Acyl-sn-glycero-3-phosphoethanolamine (n-C12:0) [cytosol]

2. 2-Acyl-sn-glycero-3-phosphoethanolamine (n-C14:0) transporter via facilitated diffusion (periplasm)
   2-Acyl-sn-glycero-3-phosphoethanolamine (n-C14:0) [periplasm] => 2-Acyl-sn-glycero-3-phosphoethanolamine (n-C14:0) [cytosol]

3. 2-Acyl-sn-glycero-3-phosphoethanolamine (n-C14:1) transporter via facilitated diffusion (periplasm)
   2-Acyl-sn-glycero-3-phosphoethanolamine (n-C14:1) [periplasm] => 2-Acyl-sn-glycero-3-phosphoethanolamine (n-C14:1) [cytosol]

4. 2-Acyl-sn-glycero-3-phosphoethanolamine (n-C16:0) transporter via facilitated diffusion (periplasm)
   2-Acyl-sn-glycero-3-phosphoethanolamine (n-C16:0) [periplasm] => 2-Acyl-sn-glycero-3-phosphoethanolamine (n-C16:0) [cytosol]

5. 2-Acyl-sn-glycero-3-phosphoethanolamine (n-C16:1) transporter via facilitated diffusion (periplasm)
   2-Acyl-sn-glycero-3-phosphoethanolamine (n-C16:1) [periplasm] => 2-Acyl-sn-glycero-3-phosphoethanolamine (n-C16:1) [cytosol]

6. 2-Acyl-sn-glycero-3-phosphoethanolamine (n-C18:0) transporter via facilitated diffusion (periplasm)
   2-Acyl-sn-glycero-3-phosphoethanolamine (n-C18:0) [periplasm] => 2-Acyl-sn-glycero-3-phosphoethanolamine (n-C18:0) [cytosol]

7. 2-Acyl-sn-glycero-3-phosphoethanolamine (n-C18:1) transporter via facilitated diffusion (periplasm)
   2-Acyl-sn-glycero-3-phosphoethanolamine (n-C18:1) [periplasm] => 2-Acyl-sn-glycero-3-phosphoethanolamine (n-C18:1) [cytosol]

8. 2-Acyl-sn-glycero-3-phosphoglycerol (n-C14:0) transporter via facilitated diffusion (periplasm)
   2-Acyl-sn-glycero-3-phosphoglycerol (n-C14:0) [periplasm] => 2-Acyl-sn-glycero-3-phosphoglycerol (n-C14:0) [cytosol]

9. 2-Acyl-sn-glycero-3-phosphoglycerol (n-C14:1) transporter via facilitated diffusion (periplasm)
   2-Acyl-sn-glycero-3-phosphoglycerol (n-C14:1) [periplasm] => 2-Acyl-sn-glycero-3-phosphoglycerol (n-C14:1) [cytosol]

10. 2-Acyl-sn-glycero-3-phosphoglycerol (n-C16:1) transporter via facilitated diffusion (periplasm)
   2-Acyl-sn-glycero-3-phosphoglycerol (n-C16:1) [periplasm] => 2-Acyl-sn-glycero-3-phosphoglycerol (n-C16:1) [cytosol]

11. 2-Acyl-sn-glycero-3-phosphoglycerol (n-C18:0) transporter via facilitated diffusion (periplasm)
   2-Acyl-sn-glycero-3-phosphoglycerol (n-C18:0) [periplasm] => 2-Acyl-sn-glycero-3-phosphoglycerol (n-C18:0) [cytosol]

12. 2-Acyl-sn-glycero-3-phosphoglycerol (n-C18:1) transporter via facilitated diffusion (periplasm)
   2-Acyl-sn-glycero-3-phosphoglycerol (n-C18:1) [periplasm] => 2-Acyl-sn-glycero-3-phosphoglycerol (n-C18:1) [cytosol]

13. 4 hydroxyphenylacetate transport in via proton symport periplasm
   H+ [periplasm] + 4-Hydroxyphenylacetate [periplasm] => H+ [cytosol] + 4-Hydroxyphenylacetate [cytosol]
   Genes: WP_018340621.1

14. 5-Dehydro-D-gluconate transport via proton symport, reversible (periplasm)
   5-Dehydro-D-gluconate [periplasm] + H+ [periplasm] <=> 5-Dehydro-D-gluconate [cytosol] + H+ [cytosol]
   Genes: WP_018340782.1

15. L-alanine transport in via proton symport (periplasm)
   L-Alanine [periplasm] + H+ [periplasm] => L-Alanine [cytosol] + H+ [cytosol]
   Genes: WP_018340351.1

16. Arginine/ornithine antiporter (periplasm)
   Ornithine [cytosol] + L-Arginine [periplasm] <=> L-Arginine [cytosol] + Ornithine [periplasm]
   Genes: WP_026209470.1

17. L-asparagine reversible transport via proton symport (periplasm)
   L-Asparagine [periplasm] + H+ [periplasm] <=> L-Asparagine [cytosol] + H+ [cytosol]

18. L-aspartate transport in via proton symport (periplasm)
   L-Aspartate [periplasm] + H+ [periplasm] => L-Aspartate [cytosol] + H+ [cytosol]
   Genes: WP_018340636.1

19. Beta-alanine transport in via proton symport (periplasm)
   Beta-Alanine [periplasm] + H+ [periplasm] => Beta-Alanine [cytosol] + H+ [cytosol]
   Genes: WP_018340351.1

20. Cellobiose transport via PEPPyr PTS
   Phosphoenolpyruvate [cytosol] + Cellobiose [extracellular space] => Pyruvate [cytosol] + 6pgg c [cytosol]

21. CO2 transporter via diffusion (periplasm)
   CO2 [periplasm] <=> CO2 [cytosol]
   Genes: none (spontaneous)

22. D-alanine transport in via proton symport (periplasm)
   D-Alanine [periplasm] + H+ [periplasm] => D-Alanine [cytosol] + H+ [cytosol]
   Genes: WP_018340351.1

23. D-lactate transport via proton symport (periplasm)
   H+ [periplasm] + D-Lactate [periplasm] <=> H+ [cytosol] + D-Lactate [cytosol]
   Genes: WP_083900482.1

24. D-serine transport in via proton symport (periplasm)
   H+ [periplasm] + D-Serine [periplasm] => H+ [cytosol] + D-Serine [cytosol]
   Genes: WP_018340351.1

25. Formaldehyde transport via diffusion (periplasm)
   Formaldehyde [periplasm] <=> Formaldehyde [cytosol]
   Genes: none (spontaneous)

26. Iron (III) transport via ABC system (GTP) (periplasm)
   GTP [cytosol] + H2O [cytosol] + Fe3+ [periplasm] => Fe3+ [cytosol] + GDP [cytosol] + H+ [cytosol] + Phosphate [cytosol]
   Genes: WP_018341223.1

27. Enterochelin transport2 via ABC system periplasm
   ATP [cytosol] + Enterochelin [cytosol] + H2O [cytosol] => ADP [cytosol] + H+ [cytosol] + Phosphate [cytosol] + Enterochelin [periplasm]
   Genes: WP_018339727.1 or WP_018339728.1

28. D-gluconate transport via proton symport, reversible (periplasm)
   D-Gluconate [periplasm] + H+ [periplasm] <=> D-Gluconate [cytosol] + H+ [cytosol]
   Genes: WP_018340782.1

29. L-glutamine transport via ABC system (periplasm), EC 3.6.3.21
   ATP [cytosol] + H2O [cytosol] + L-Glutamine [periplasm] => ADP [cytosol] + L-Glutamine [cytosol] + H+ [cytosol] + Phosphate [cytosol]
   Genes: WP_018339825.1 and WP_018340940.1 and WP_018340942.1

30. L-glutamate transport via proton symport, reversible (periplasm)
   L-Glutamate [periplasm] + H+ [periplasm] <=> L-Glutamate [cytosol] + H+ [cytosol]
   Genes: WP_018340636.1

31. 4-aminobutyrate/glutamate antiport (periplasm)
   4-Aminobutanoate [cytosol] + L-Glutamate [periplasm] <=> L-Glutamate [cytosol] + 4-Aminobutanoate [periplasm]

32. 4-aminobutyrate transport in via proton symport (periplasm)
   4-Aminobutanoate [periplasm] + H+ [periplasm] => 4-Aminobutanoate [cytosol] + H+ [cytosol]
   Genes: WP_018341066.1 or WP_018341067.1 or WP_018341068.1

33. Glycolate transport via proton symport, reversible (periplasm)
   Glycolate [periplasm] + H+ [periplasm] <=> Glycolate [cytosol] + H+ [cytosol]
   Genes: WP_083900482.1

34. Glycerol transport via channel (periplasm)
   Glycerol [cytosol] <=> Glycerol [periplasm]
   Genes: none (spontaneous)

35. Glycine transport in via proton symport (periplasm)
   Glycine [periplasm] + H+ [periplasm] => Glycine [cytosol] + H+ [cytosol]
   Genes: WP_018340351.1

36. H2O transport via diffusion (periplasm)
   H2O [periplasm] <=> H2O [cytosol]
   Genes: none (spontaneous)

37. Hexanoate transport via proton symport, reversible (periplasm)
   H+ [periplasm] + Hexanoate (n-C6:0) [periplasm] <=> H+ [cytosol] + Hexanoate (n-C6:0) [cytosol]

38. L-idonate transport via proton symport, reversible (periplasm), EC 3.6.3
   H+ [periplasm] + L-Idonate [periplasm] <=> H+ [cytosol] + L-Idonate [cytosol]
   Genes: WP_018340782.1

39. L-lactate reversible transport via proton symport (periplasm)
   H+ [periplasm] + L-Lactate [periplasm] <=> H+ [cytosol] + L-Lactate [cytosol]
   Genes: WP_083900482.1

40. Melibiose transport in via antiport (periplasm)
   Melibiose [cytosol] + H+ [periplasm] => H+ [cytosol] + Melibiose [periplasm]

41. Manganese (Mn+2) transport in via proton symport (periplasm)
   H+ [periplasm] + Mn2+ [periplasm] => H+ [cytosol] + Mn2+ [cytosol]
   Genes: WP_018341123.1 and WP_018341124.1 and WP_018341125.1

42. Phosphatidylethanolamine transport via ABC system (n-C12:0, periplasm)
   ATP [cytosol] + H2O [cytosol] + Phosphatidylethanolamine (didodecanoyl, n-C12:0) [cytosol] => ADP [cytosol] + H+ [cytosol] + Phosphate [cytosol] + Phosphatidylethanolamine (didodecanoyl, n-C12:0) [periplasm]
   Genes: WP_018339728.1 or WP_018341240.1

43. Phosphatidylethanolamine transport via ABC system (n-C14:0, periplasm)
   ATP [cytosol] + H2O [cytosol] + Phosphatidylethanolamine (ditetradecanoyl, n-C14:0) [cytosol] => ADP [cytosol] + H+ [cytosol] + Phosphate [cytosol] + Phosphatidylethanolamine (ditetradecanoyl, n-C14:0) [periplasm]
   Genes: WP_018339728.1 or WP_018341240.1

44. Phosphatidylethanolamine transport via ABC system (n-C14:1, periplasm)
   ATP [cytosol] + H2O [cytosol] + Phosphatidylethanolamine (ditetradec-7-enoyl, n-C14:1) [cytosol] => ADP [cytosol] + H+ [cytosol] + Phosphate [cytosol] + Phosphatidylethanolamine (ditetradec-7-enoyl, n-C14:1) [periplasm]
   Genes: WP_018339728.1 or WP_018341240.1

45. Phosphatidylethanolamine transport via ABC system (n-C16:0, periplasm)
   ATP [cytosol] + H2O [cytosol] + Phosphatidylethanolamine (dihexadecanoyl, n-C16:0) [cytosol] => ADP [cytosol] + H+ [cytosol] + Phosphate [cytosol] + Phosphatidylethanolamine (dihexadecanoyl, n-C16:0) [periplasm]
   Genes: WP_018339728.1 or WP_018341240.1

46. Phosphatidylethanolamine transport via ABC system (n-C16:1, periplasm)
   ATP [cytosol] + H2O [cytosol] + Phosphatidylethanolamine (dihexadec-9enoyl, n-C16:1) [cytosol] => ADP [cytosol] + H+ [cytosol] + Phosphate [cytosol] + Phosphatidylethanolamine (dihexadec-9enoyl, n-C16:1) [periplasm]
   Genes: WP_018339728.1 or WP_018341240.1

47. Phosphatidylethanolamine transport via ABC system (n-C18:0, periplasm)
   ATP [cytosol] + H2O [cytosol] + Phosphatidylethanolamine (dioctadecanoyl, n-C18:0) [cytosol] => ADP [cytosol] + H+ [cytosol] + Phosphate [cytosol] + Phosphatidylethanolamine (dioctadecanoyl, n-C18:0) [periplasm]
   Genes: WP_018339728.1 or WP_018341240.1

48. Phosphatidylethanolamine transport via ABC system (n-C18:1, periplasm)
   ATP [cytosol] + H2O [cytosol] + Phosphatidylethanolamine (dioctadec-11-enoyl, n-C18:1) [cytosol] => ADP [cytosol] + H+ [cytosol] + Phosphate [cytosol] + Phosphatidylethanolamine (dioctadec-11-enoyl, n-C18:1) [periplasm]
   Genes: WP_018339728.1 or WP_018341240.1

49. Phosphatidylglycerol transport via ABC system (n-C14:0, periplasm)
   ATP [cytosol] + H2O [cytosol] + Phosphatidylglycerol (ditetradecanoyl, n-C14:0) [cytosol] => ADP [cytosol] + H+ [cytosol] + Phosphate [cytosol] + Phosphatidylglycerol (ditetradecanoyl, n-C14:0) [periplasm]
   Genes: WP_018339728.1 or WP_018341240.1

50. Phosphatidylglycerol transport via ABC system (n-C14:1, periplasm)
   ATP [cytosol] + H2O [cytosol] + Phosphatidylglycerol (ditetradec-7-enoyl, n-C14:1) [cytosol] => ADP [cytosol] + H+ [cytosol] + Phosphate [cytosol] + Phosphatidylglycerol (ditetradec-7-enoyl, n-C14:1) [periplasm]
   Genes: WP_018339728.1 or WP_018341240.1

51. Phosphatidylglycerol transport via ABC system (n-C16:1, periplasm)
   ATP [cytosol] + H2O [cytosol] + Phosphatidylglycerol (dihexadec-9-enoyl, n-C16:1) [cytosol] => ADP [cytosol] + H+ [cytosol] + Phosphate [cytosol] + Phosphatidylglycerol (dihexadec-9-enoyl, n-C16:1) [periplasm]
   Genes: WP_018339728.1 or WP_018341240.1

52. Phosphatidylglycerol transport via ABC system (n-C18:0, periplasm)
   ATP [cytosol] + H2O [cytosol] + Phosphatidylglycerol (dioctadecanoyl, n-C18:0) [cytosol] => ADP [cytosol] + H+ [cytosol] + Phosphate [cytosol] + Phosphatidylglycerol (dioctadecanoyl, n-C18:0) [periplasm]
   Genes: WP_018339728.1 or WP_018341240.1

53. Phosphatidylglycerol transport via ABC system (n-C18:1, periplasm)
   ATP [cytosol] + H2O [cytosol] + Phosphatidylglycerol (dioctadec-11-enoyl, n-C18:1) [cytosol] => ADP [cytosol] + H+ [cytosol] + Phosphate [cytosol] + Phosphatidylglycerol (dioctadec-11-enoyl, n-C18:1) [periplasm]
   Genes: WP_018339728.1 or WP_018341240.1

54. Protoheme transport via ABC system (periplasm), EC 3.6.3.41
   ATP [cytosol] + H2O [cytosol] + Protoheme [cytosol] => ADP [cytosol] + H+ [cytosol] + Phosphate [cytosol] + Protoheme [periplasm]

55. L-proline reversible transport via proton symport (periplasm)
   H+ [periplasm] + L-Proline [periplasm] <=> H+ [cytosol] + L-Proline [cytosol]
   Genes: WP_018341044.1

56. Salmochelin S4 transport via ABC system periplasm
   ATP [cytosol] + H2O [cytosol] + Salmochelin-S4 [cytosol] => ADP [cytosol] + H+ [cytosol] + Phosphate [cytosol] + Salmochelin-S4 [periplasm]
   Genes: WP_018339727.1 or WP_018339728.1

57. L-threonine efflux transport via proton antiport (periplasm)
   L-Threonine [cytosol] + H+ [periplasm] => H+ [cytosol] + L-Threonine [periplasm]
   Genes: WP_018340060.1 or WP_018341258.1

58. Uracil transport in via proton symport (periplasm)
   H+ [periplasm] + Uracil [periplasm] => H+ [cytosol] + Uracil [cytosol]
   Genes: WP_018339943.1

59. Vanillateproton symport transport
   H+ [periplasm] + Vanillate [periplasm] <=> H+ [cytosol] + Vanillate [cytosol]
   Genes: WP_018341286.1

60. Vanillinproton symport transport
   H+ [periplasm] + Vanillin [periplasm] <=> H+ [cytosol] + Vanillin [cytosol]
   Genes: WP_018341286.1

61. L-cysteine export via ABC system (cytoplasm to periplasm), EC 3.6.3.21
   ATP [cytosol] + L-Cysteine [cytosol] + H2O [cytosol] => ADP [cytosol] + H+ [cytosol] + Phosphate [cytosol] + L-Cysteine [periplasm]
   Genes: WP_018339727.1 and WP_018339743.1

62. L-cysteine uptake via ABC system (periplasm), EC 3.6.3.21
   ATP [cytosol] + H2O [cytosol] + L-Cysteine [periplasm] => ADP [cytosol] + L-Cysteine [cytosol] + H+ [cytosol] + Phosphate [cytosol]

63. D-arabinose transport via proton symport (periplasm)
   H+ [periplasm] + D Arabinose [periplasm] => H+ [cytosol] + D Arabinose [cytosol]

64. D-arabinose transport via proton antiport (periplasm)
   H+ [periplasm] + D Arabinose [cytosol] => H+ [cytosol] + D Arabinose [periplasm]
   Genes: WP_018340601.1

65. Iron (II) transport via ABC system (GTP) (periplasm)
   GTP [cytosol] + H2O [cytosol] + Fe2+ [periplasm] => Fe2+ [cytosol] + GDP [cytosol] + H+ [cytosol] + Phosphate [cytosol]
   Genes: WP_018341223.1

66. Iron(II) transport out via antiport (periplasm)
   Fe2+ [cytosol] + H+ [periplasm] + Potassium [periplasm] => H+ [cytosol] + Potassium [cytosol] + Fe2+ [periplasm]

67. Glutathione export via ABC system (cytoplasm to periplasm)
   ATP [cytosol] + Reduced glutathione [cytosol] + H2O [cytosol] => ADP [cytosol] + H+ [cytosol] + Phosphate [cytosol] + Reduced glutathione [periplasm]
   Genes: WP_018339728.1 or (WP_018339727.1 and WP_018339743.1)

68. Reduced glutathione via ABC system (periplasm)
   ATP [cytosol] + H2O [cytosol] + Reduced glutathione [periplasm] => ADP [cytosol] + Reduced glutathione [cytosol] + H+ [cytosol] + Phosphate [cytosol]

Subsystem: Transport, Inner Membrane